# Other types of O-glycan biosynthesis - Trueperella bernardiae
KEGG pathway tber00514
Organism: Trueperella bernardiae (Prokaryotes > Bacteria > Actinomycetota > Trueperella)
Derived from the reference map by orthology, which does not show that the pathway is active here.
Only part of this genome's gene assignments is listed here.
Class: Metabolism > Glycan biosynthesis and metabolism

O-linked glycosylation is the attachment of monosaccharides to the hydroxyl groups of amino acids, mostly serine and threonine, and is found in eukaryotes, archaea and bacteria. O-glycans exhibit diverse types of modifications where the innermost monosaccharide is N-acetylgalactosamine (map00512), mannose in mammals (map00515), and others (this map) including N-acetylglucosamine, fucose, glucose, galactose, mannose in yeast and arabinose in plants.

Reactions:
* Dolichyl phosphate D-mannose + [Protein]-L-serine <=> Dolichyl phosphate + G13027 (R07620, EC 2.4.1.109). Catalysed by dolichyl-phosphate-mannose-protein mannosyltransferase: QPC17_00890.
